Organism: Achromobacter insuavis. Proteins placed by automatic annotation (unreviewed entries).

Sub-pathway: dinitrogen from nitrate
Step 2 of 4: nitrite reductase (NO-forming) (EC 1.7.2.1). Genes: nirK (LMG26845_05237, A0A6J5I2T3)
  nitric oxide + Fe(III)-[cytochrome c] + H2O = Fe(II)-[cytochrome c] + nitrite + 2 H(+) [RHEA:15233]
Step 4 of 4: nitrous-oxide reductase (EC 1.7.2.4). Genes: nosZ (LMG26845_05131, A0A6J5BBQ9)
  N2 + 2 Fe(III)-[cytochrome c] + H2O = nitrous oxide + 2 Fe(II)-[cytochrome c] + 2 H(+) [RHEA:43108]

Pathway: nitrate reduction (denitrification) (nitrogen metabolism) in Achromobacter insuavis.
